Cationic antimicrobial peptide (CAMP) resistance - Bradyrhizobium lupini
KEGG pathway blup01503
Organism: Bradyrhizobium lupini (Prokaryotes > Bacteria > Alphaproteobacteria > Bradyrhizobium)
Genes are placed on KEGG's reference pathway by orthology. The organism may not use every step.
Only part of this genome's gene assignments is listed here.
Class: Human Diseases > Drug resistance: antimicrobial

Cationic antimicrobial peptides (CAMPs) play an important role in host defense against microbial infection and are key components of the innate immune response. These are found among all classes of life ranging from prokaryotes to humans. In addition to the natural peptides, thousands of synthetic variants have been produced. CAMPs weaken the integrity of the bacterial inner and outer membranes and subsequently kill bacterial cells. On the other hand, bacteria have developed a number of mechanisms against CAMPs. These resistance mechanisms include decreased affinity to CAMPs by substitution of anionic cell surface constituents with cationic molecules; biosynthesis and crosslinking of cell envelope components; external trapping mechanisms that bind or neutralize the CAMPs by direct secretion of proteins, or the release of CAMPs binding molecules from the host cell surface; membrane efflux pumps; and production of peptidases.

## Interactions and regulation (reference wiring, genes placed by orthology)
lpxA activates KDO2-lipid A.

## Genes
lpxA (AB3L03_36270): UDP-N-acetylglucosamine acyltransferase [K00677; EC 2.3.1.129]
AB3L03_19005: efflux RND transporter permease subunit [K18138]
